# Riboflavin metabolism - Plasmodium coatneyi
KEGG pathway pcot00740
Organism: Plasmodium coatneyi (Eukaryotes > Protists > Alveolates > Apicomplexans)
Genes are placed on KEGG's reference pathway by orthology. The organism may not use every step.
Class: Metabolism > Metabolism of cofactors and vitamins

Reactions
  FMN => FAD. ATP + FMN <=> Diphosphate + FAD (R00161, EC 2.7.7.2). Catalysed by FAD synthetase: PCOAH_00021960.
  FMN => Riboflavin. FMN + H2O <=> Riboflavin + Orthophosphate (R00548, EC 3.1.3.2). Catalysed by tartrate-resistant acid phosphatase type 5: PCOAH_00017380.
  Prenol => Dimethylallyl phosphate. Prenol + ATP <=> Dimethylallyl phosphate + ADP (R12897, EC 2.7.1.-). Catalysed by hydroxyethylthiazole kinase: PCOAH_00052710.
